# Systemic lupus erythematosus - Tupaia chinensis (Chinese tree shrew)
KEGG pathway tup05322
Organism: Tupaia chinensis (Chinese tree shrew) (Eukaryotes > Animals > Mammals > Scandentia)
Projected from a reference pathway through KEGG orthologs, so not all of it need apply to this organism.
Class: Human Diseases > Immune disease

Systemic lupus erythematosus (SLE) is a prototypic autoimmune disease characterised by the production of IgG autoantibodies that are specific for self-antigens, such as DNA, nuclear proteins and certain cytoplasmic components, in association with a diverse array of clinical manifestations. The primary pathological findings in patients with SLE are those of inflammation, vasculitis, immune complex deposition, and vasculopathy. Immune complexes comprising autoantibody and self-antigen is deposited particulary in the renal glomeruli and mediate a systemic inflammatory response by activating complement or via Fc{gamma}R-mediated neutrophil and macrophage activation. Activation of complement (C5) leads to injury both through formation of the membrane attack complex (C5b-9) or by generation of the anaphylatoxin and cell activator C5a. Neutrophils and macrophages cause tissue injury by the release of oxidants and proteases.

[Interactions and regulation (reference wiring, genes placed by orthology)]
- 102473679 [IGH]/102498935 [IGH]/106733485 [IGH] activates the complex of C1S/102487452 [C1S] + C1QA/C1QB/C1QC + C1R.
- The complex of C1S/102487452 [C1S] + C1QA/C1QB/C1QC + C1R activates the complex of C4A + C2.
- The complex of C4A + C2 activates C3.
- CD80/CD86 activates CD28.
- 102467860 [MHC2] group (102467860 [MHC2], 102469865 [MHC2], 102470813 [MHC2], 102471268 [MHC2], 102472115 [MHC2], 102472997 [MHC2], 102477711 [MHC2], Tube-DRB, 102480238 [MHC2], 102480676 [MHC2], 102482073 [MHC2], 102482486 [MHC2], 102485720 [MHC2], 102486164 [MHC2], 102486572 [MHC2], 102493443 [MHC2], 102493748 [MHC2], 102495272 [MHC2], 102496148 [MHC2], 102498495 [MHC2], 102501696 [MHC2], 102503204 [MHC2]) activates 102468690 [TRAV] group (102468690 [TRAV], 102478258 [TRAV], 102498024 [TRAV], 102481630 [TRBV], 102483735 [TRBV], 102485402 [TRBV], 102486266 [TRBV]).
- CD40LG activates CD40.
- 102473679 [IGH]/102498935 [IGH]/106733485 [IGH] activates FCGR1A/FCGR3B.

[Genes]
- CTSG (102471354): cathepsin G [K01319; EC 3.4.21.20]
- ELANE (102488298): neutrophil elastase [K01327; EC 3.4.21.37]
- C1R (102496021): complement C1r [K01330; EC 3.4.21.41]
- 102487452: complement C1s subcomponent [K01331; EC 3.4.21.42]
- C1S (102496444): complement C1s [K01331; EC 3.4.21.42]
- C2 (102480144): complement C2 [K01332; EC 3.4.21.43]
- TNF (102497973): tumor necrosis factor [K03156]
- CD40 (102489413): CD40 molecule [K03160]
- CD40LG (102488619): CD40 ligand [K03161]
- C1QA (102485542): complement C1q A chain [K03986]
- C1QB (102492509): complement C1q B chain [K03987]
- C1QC (102485114): complement C1q C chain [K03988]
- C4A (102483263): complement C4-A [K03989]
- C3 (102487294): complement C3 [K03990]
- C5 (102493571): complement C5 [K03994]
- 102496019: complement C5 [K03994]
- C6 (102477570): complement component 6 [K03995]
- C7 (102480556): complement component 7 [K03996]
- C8A (102499283): complement component 8 subunit alpha [K03997]
- C8B (102498857): complement component 8 subunit beta [K03998]
- C9 (102485793): complement component 9 [K04000]
- IFNG (102470542): interferon gamma [K04687]
- GRIN2A (102487925): glutamate ionotropic receptor NMDA type subunit 2A [K05209]
- GRIN2B (102487806): glutamate ionotropic receptor NMDA type subunit 2B [K05210]
- CD80 (102479721): CD80 molecule [K05412]
- CD86 (102478707): CD86 molecule [K05413]
- IL10 (102484682): interleukin 10 [K05443]
- ACTN4 (102493901): actinin alpha 4 [K05699]
- ACTN1 (102494430): actinin alpha 1 [K05699]
- FCGR3B (102499391): Fc fragment of IgG receptor IIIb [K06463]
- CD28 (102483105): CD28 molecule [K06470]
- FCGR1A (102492164): high affinity immunoglobulin gamma Fc receptor I [K06498]
- 102467860: MHC class II antigen [K06752]
- 102469865: MHC class II antigen [K06752]
- 102470813: MHC class II antigen [K06752]
- 102471268: MHC class II antigen [K06752]
- 102472115: MHC class II antigen [K06752]
- 102472997: MHC class II antigen [K06752]
- 102477711: MHC class II antigen [K06752]
- Tube-DRB (102479840): H-2 class II histocompatibility antigen, E-S beta chain-like [K06752]
- 102480238: MHC class II antigen [K06752]
- 102480676: MHC class II antigen [K06752]
- 102482073: MHC class II antigen [K06752]
- 102482486: MHC class II antigen [K06752]
- 102485720: MHC class II antigen [K06752]
- 102486164: MHC class II antigen [K06752]
- 102486572: MHC class II antigen [K06752]
- 102493443: MHC class II antigen [K06752]
- 102493748: MHC class II antigen [K06752]
- 102495272: MHC class II antigen [K06752]
- 102496148: MHC class II antigen [K06752]
- 102498495: MHC class II antigen [K06752]
- 102501696: MHC class II antigen [K06752]
- 102503204: MHC class II antigen [K06752]
- 102473679: uncharacterized LOC102473679 [K06856]
- 102498935: uncharacterized LOC102498935 [K06856]
- 106733485: uncharacterized LOC106733485 [K06856]
- TRIM21 (102484664): tripartite motif containing 21 [K10651; EC 2.3.2.27]
- 102468690: T cell receptor alpha chain V region [K10784]
- 102478258: T cell receptor alpha chain V region [K10784]
- 102498024: T cell receptor alpha chain V region [K10784]
- 102481630: T-cell receptor beta chain V region [K10785]
- 102483735: T-cell receptor beta chain V region [K10785]
- 102485402: T-cell receptor beta chain V region [K10785]
- 102486266: T-cell receptor beta chain V region [K10785]
- SNRPB (102492258): small nuclear ribonucleoprotein B and B' [K11086]
- 102502188: small nuclear ribonucleoprotein B and B' [K11086]
- SNRPD1 (102498219): small nuclear ribonucleoprotein D1 [K11087]
- SNRPD3 (102487734): small nuclear ribonucleoprotein D3 [K11088]
- RO60 (102493345): 60 kDa SS-A/Ro ribonucleoprotein [K11089]
- SSB (102477310): lupus La protein [K11090]
- 102467852: histone H2A [K11251]
- H2AX (102468315): histone H2A [K11251]
- H2AL3 (102469323): histone H2A [K11251]
- 102470800: histone H2A [K11251]
- 102471640: histone H2A [K11251]
- H2AC25 (102473662): histone H2A [K11251]
- 102474061: histone H2A [K11251]
- 102474915: histone H2A [K11251]
- MACROH2A1 (102475513): histone H2A [K11251]
- H2AZ1 (102477891): histone H2A [K11251]
- 102481923: histone H2A [K11251]
- 102482169: histone H2A [K11251]
- 102484974: histone H2A [K11251]
- 102487982: histone H2A [K11251]
- 102488409: histone H2A [K11251]
- 102488914: histone H2A [K11251]
- 102490749: histone H2A [K11251]
- MACROH2A2 (102491433): histone H2A [K11251]
- H2AJ (102494514): histone H2A [K11251]
- 102495538: histone H2A [K11251]
- H2AZ2 (102497534): histone H2A [K11251]
- 102499340: histone H2A [K11251]
- 102501082: histone H2A [K11251]
- 102503193: histone H2A [K11251]
- 106734061: histone H2A [K11251]
- 106735339: histone H2A [K11251]
- 102472816: histone H2B [K11252]
- 102473245: histone H2B [K11252]
- 102474490: histone H2B [K11252]
- H2BK1 (102476867): histone H2B [K11252]
- 102478271: histone H2B [K11252]
- 102479125: histone H2B [K11252]
- 102480370: histone H2B [K11252]
- 102483605: histone H2B [K11252]
- 102483788: histone H2B [K11252]
- 102484855: histone H2B [K11252]
- 102487379: histone H2B [K11252]
- 102487563: histone H2B [K11252]
- 102489240: histone H2B [K11252]
- 102489326: histone H2B [K11252]
- 102489647: histone H2B [K11252]
- 102489728: histone H2B [K11252]
- 102490566: histone H2B [K11252]
- 102490906: histone H2B [K11252]
- 102495144: histone H2B [K11252]
- 102502772: histone H2B [K11252]
- 102470384: histone H3 [K11253]
- 102471222: histone H3 [K11253]
- H3-4 (102472375): histone H3 [K11253]
- 102473658: histone H3 [K11253]
- 102478771: histone H3 [K11253]
- 102479950: histone H3 [K11253]
- 102481436: histone H3 [K11253]
- 102481511: histone H3 [K11253]
- 102483251: histone H3 [K11253]
- 102487507: histone H3 [K11253]
- 102488493: histone H3 [K11253]
- 102490487: histone H3 [K11253]
- H3Y2 (102492403): histone H3 [K11253]
- H3-3A (102492885): H3 histone, family 3A [K11253]
- 102495673: histone H3 [K11253]
- 106733120: histone H3 [K11253]
- 106736315: histone H3 [K11253]
- 102470378: histone H4 [K11254]
- 102479534: histone H4 [K11254]
- 102482336: histone H4 [K11254]
- 102482767: histone H4 [K11254]
- H4C9 (102486968): histone H4 [K11254]
- H4C14 (102490055): histone H4 [K11254]
- H4C16 (102494923): histone H4 [K11254]
- 102501495: histone H4 [K11254]
